Polypeptide chain elongation in Rhodophyticola porphyridii

Class: Protein biosynthesis. Proteins placed by automatic annotation (unreviewed entries).

Other members. Genes: efp (D9R08_18705, A0A3L9XZT0)
